Organism: Hymenobacter daecheongensis DSM 21074. Proteins placed by automatic annotation (unreviewed entries).

Sub-pathway: FMN from riboflavin (ATP route)
Step 1 of 1: riboflavin kinase (EC 2.7.1.26); FAD synthase (EC 2.7.7.2). Genes: SAMN02745146_1034 (A0A1M6C605)
  riboflavin + ATP = FMN + ADP + H(+) [RHEA:14357]
  FMN + ATP + H(+) = FAD + diphosphate [RHEA:17237]

Pathway: FMN biosynthesis (cofactor biosynthesis) in Hymenobacter daecheongensis DSM 21074.
